# Sphingolipid metabolism - Ostreococcus tauri
KEGG pathway ota00600
Organism: Ostreococcus tauri (Eukaryotes > Plants > Green algae > Mamiellophyceae)
Projected from a reference pathway through KEGG orthologs, so not all of it need apply to this organism.
Class: Metabolism > Lipid metabolism

[Reactions]
* Palmitoyl-CoA => 3-Dehydrosphinganine. Palmitoyl-CoA + L-Serine <=> 3-Dehydrosphinganine + CoA + CO2 (R01281, EC 2.3.1.50). Catalysed by serine palmitoyltransferase: OT_ostta16g01250.
* Sphingosine 1-phosphate => Ethanolamine phosphate. Sphingosine 1-phosphate <=> Ethanolamine phosphate + Hexadecenal (R06516, EC 4.1.2.27). Catalysed by sphinganine-1-phosphate aldolase: OT_ostta02g02240.
* Sphinganine 1-phosphate => Ethanolamine phosphate. Sphinganine 1-phosphate <=> Ethanolamine phosphate + Hexadecanal (R02464, EC 4.1.2.27). Catalysed by sphinganine-1-phosphate aldolase: OT_ostta02g02240.
* Sphingomyelin => N-Acylsphingosine. Sphingomyelin + H2O <=> N-Acylsphingosine + Choline phosphate (R02541, EC 3.1.4.12). Catalysed by sphingomyelin phosphodiesterase 2: OT_ostta07g00630.
* Lactosylceramide => Glucosylceramide. Lactosylceramide + H2O <=> Glucosylceramide + D-Galactose (R03355, EC 3.2.1.23). Catalysed by beta-galactosidase: OT_ostta07g03640.

[Compounds on the reference map, across all species]
L-Serine; Palmitoyl-CoA; N-Acylsphingosine; Sphingosine; Ethanolamine phosphate; Sphingomyelin; Sphinganine; Sphinganine 1-phosphate; Glucosylceramide; Lactosylceramide; Psychosine; Galactosylceramide; 3-Dehydrosphinganine; Ceramide 1-phosphate; D-Glucosylsphingosine; Globoside; Lactosylceramide sulfate; Sphingosyl-phosphocholine; GM3; alpha-D-Galactosyl-(1->4)-beta-D-galactosyl-(1->4)-beta-D-glucosyl-(1<->1)-ceramide; N-Acetyl-D-galactosaminyl-(N-acetylneuraminyl)-D-galactosyl-D-glucosylceramide; D-Galactosyl-N-acetyl-D-galactosaminyl-(N-acetylneuraminyl)-D-galactosyl-D-glucosylceramide; Ceramide 2-aminoethylphosphonate; Ceramide phosphoethanolamine; Sphingosine 1-phosphate; Sulfatide; Digalactosylceramide; Digalactosylceramide sulfate; GM4; GA2; GA1; Dihydroceramide; Phytosphingosine; Phytoceramide; Gangliotriaosylceramide-II3 sulfate

[Related pathways]
* Glycine, serine and threonine metabolism; Glycosphingolipid biosynthesis - ganglio series
